Lipoprotein biosynthesis (N-acyl transfer) in Rhodosalinus halophilus

Class: Protein modification. Proteins placed by automatic annotation (unreviewed entries).

Member: apolipoprotein N-acyltransferase (EC 2.3.1.269). Genes: lnt (DRV85_12805, A0A365U719)
  N-terminal S-1,2-diacyl-sn-glyceryl-L-cysteinyl-[lipoprotein] + a glycerophospholipid = N-acyl-S-1,2-diacyl-sn-glyceryl-L-cysteinyl-[lipoprotein] + a 2-acyl-sn-glycero-3-phospholipid + H(+) [RHEA:48228]
